Pathway: Protein export - Dissulfurimicrobium hydrothermale
KEGG pathway dhr03060
Organism: Dissulfurimicrobium hydrothermale (Prokaryotes > Bacteria > Deltaproteobacteria > Dissulfurimicrobium)
The steps and any description are KEGG's general ones. This genome's genes are matched to them by orthology.
Class: Genetic Information Processing > Folding, sorting and degradation

The protein export is the active transport of proteins from the cytoplasm to the exterior of the cell, or to the periplasmic compartment in Gram-negative bacteria. The sec dependent pathway is the general protein export system that transports newly synthesized proteins into or across the cell membrane. The translocation channel is formed from a conserved trimeric membrane protein complex, called the Sec61/SecY complex. The twin-arginine translocation (Tat) pathway is another protein transport system that transports folded proteins in bacteria, archaea, and chloroplasts. Many Tat systems comprise three functionally different membrane proteins, TatA, TatB, and TatC, but TatA and TatE seem to have overlapping functions, with TatA having by far the more important role.

Genes
secY (LGS26_03630): preprotein translocase subunit SecY [K03076]
secE (LGS26_04290): preprotein translocase subunit SecE [K03073]
secG (LGS26_08500): preprotein translocase subunit SecG [K03075]
secD (LGS26_00730): protein translocase subunit SecD [K03072]
yajC (LGS26_04775): preprotein translocase subunit YajC [K03210]
yidC (LGS26_04490): membrane protein insertase YidC [K03217]
secA (LGS26_02025): preprotein translocase subunit SecA [K03070; EC 7.4.2.8]
ffh (LGS26_08075): signal recognition particle protein [K03106; EC 3.6.5.4]
ffs (LGS26_01415): signal recognition particle sRNA small type [K01983]
ftsY (LGS26_04170): signal recognition particle-docking protein FtsY [K03110]
tatB (LGS26_02765): Sec-independent protein translocase protein TatB [K03116]
tatA (LGS26_05745): twin-arginine translocase TatA/TatE family subunit [K03116]
tatA (LGS26_06350): twin-arginine translocase TatA/TatE family subunit [K03116]
tatC (LGS26_00955): twin-arginine translocase subunit TatC [K03118]
tatC (LGS26_02760): twin-arginine translocase subunit TatC [K03118]
LGS26_04855: twin-arginine translocase subunit TatC [K03118]
lepB (LGS26_02925): signal peptidase I [K03100; EC 3.4.21.89]
lspA (LGS26_02115): signal peptidase II [K03101; EC 3.4.23.36]
